RNA biosynthesis > transcriptional regulation > C2C2 transcription factor superfamily > GATA trancription factor families
Acer truncatum, MapMan bin assignment (PLAZA 5.0)

Identifier: 15.5.1.3
Parent bin: RNA biosynthesis > transcriptional regulation > C2C2 transcription factor superfamily
Child terms with annotated genes: RNA biosynthesis > transcriptional regulation > C2C2 transcription factor superfamily > GATA trancription factor families > transcription factor (A/B-GATA) (13); RNA biosynthesis > transcriptional regulation > C2C2 transcription factor superfamily > GATA trancription factor families > transcription factor (C-GATA) (4); RNA biosynthesis > transcriptional regulation > C2C2 transcription factor superfamily > GATA trancription factor families > transcription factor (D-GATA) (1)

RNA biosynthesis > transcriptional regulation > C2C2 transcription factor superfamily > GATA trancription factor families > transcription factor (A/B-GATA) (13):
Atru.chr1.3500 Atru.chr2.1320 Atru.chr2.133 Atru.chr2.1331 Atru.chr3.584 Atru.chr3.759 Atru.chr4.1810 Atru.chr4.2949 Atru.chr4.951 Atru.chr5.1064 Atru.chr5.217 Atru.chr5.3131 Atru.chr7.2080

RNA biosynthesis > transcriptional regulation > C2C2 transcription factor superfamily > GATA trancription factor families > transcription factor (C-GATA) (4):
Atru.chr1.2707, Atru.chr13.990, Atru.chr13.991, Atru.chr6.1297

RNA biosynthesis > transcriptional regulation > C2C2 transcription factor superfamily > GATA trancription factor families > transcription factor (D-GATA) (1):
Atru.chr9.1222
